EMBL GEMs Marinobacter persicus IBRC M 10445: Fatty acid activation
Organism: Marinobacter persicus IBRC M 10445
3 reactions and 1 gene.
The model file names no subsystems; reactions are grouped by the subsystem or pathway that their identifiers have in BiGG, VMH, KEGG or MetaCyc, so a group may be only a fragment of its pathway.

1. Fatty acid  CoA ligase  hexadecanoate, EC 6.2.1.3
   ATP + CoA + Hexadecanoate (n-C16:0) → AMP + Palmitoyl-CoA (n-C16:0CoA) + Diphosphate  (cytosol)
   Genes: WP_091705753.1

2. Fatty acid  CoA ligase  hexadecenoate
   ATP + CoA + Hexadecenoate (n-C16:1) → AMP + Hexadecenoyl-CoA (n-C16:1CoA) + Diphosphate  (cytosol)
   Genes: WP_091705753.1

3. Fatty acid  CoA ligase  octadecenoate
   ATP + CoA + Octadecenoate (n-C18:1) → AMP + Octadecenoyl-CoA (n-C18:1CoA) + Diphosphate  (cytosol)
   Genes: WP_091705753.1